Polypeptide chain elongation in Aspergillus steynii IBT 23096

Class: Protein biosynthesis. Proteins placed by automatic annotation (unreviewed entries).

Member. Genes: P170DRAFT_414923 (A0A2I2FZL6)
  ATP + H2O = ADP + phosphate + H(+) [RHEA:13065]
Other members. Genes: MEF1 (P170DRAFT_373776, A0A2I2GNU1)
